# secondary metabolism > isoprenoids > non-mevalonate pathway > MCS

Organism: Physcomitrium patens
Source: MapMan bin assignment (MapMan 3, cosmoss V1.6)

Genes assigned to this bin (2):
- Pp1s312_21V6.1
- Pp1s312_21V6.2

Identifier: 16.1.1.5
Parent bin: secondary metabolism > isoprenoids > non-mevalonate pathway
